# mRNA surveillance pathway - Rhinolophus ferrumequinum (greater horseshoe bat)
KEGG pathway rfq03015
Organism: Rhinolophus ferrumequinum (greater horseshoe bat) (Eukaryotes > Animals > Mammals > Chiroptera)
Projected from a reference pathway through KEGG orthologs, so not all of it need apply to this organism.
Class: Genetic Information Processing > Translation

The mRNA surveillance pathway is a quality control mechanism that detects and degrades abnormal mRNAs. These pathways include nonsense-mediated mRNA decay (NMD), nonstop mRNA decay (NSD), and no-go decay (NGD). NMD is a mechanism that eliminates mRNAs containing premature translation-termination codons (PTCs). In vertebrates, PTCs trigger efficient NMD when located upstream of an exon junction complex (EJC). Upf3, together with Upf1 and Upf2, may signal the presence of the PTC to the 5'end of the transcript, resulting in decapping and rapid exonucleolytic digestion of the mRNA. In the NSD pathway, which targets mRNAs lacking termination codons, the ribosome is believed to translate through the 3' untranslated region and stall at the end of the poly(A) tail. NSD involves an eRF3-like protein, Ski7p, which is hypothesized to bind the empty A site of the ribosome and recruit the exosome to degrade the mRNA from the 3' end. NGD targets mRNAs with stalls in translation elongation for endonucleolytic cleavage in a process involving the Dom34 and Hbs1 proteins.

Interactions and regulation (reference wiring, genes placed by orthology)
- Key: -> activation, -| inhibition, => induced expression, =| repressed expression, --- binding, -+- dissociation, ..> indirect effect, -/- lost interaction, ... state change.
- NCBP1 --- NCBP2/NCBP2L/117020492 [NCBP2]; UPF1
- NUDT21 --- CPSF6/CPSF7
- CLP1 --- PCF11
- the complex of FIP1L1 + CPSF3 + CPSF2 + CPSF1 + CPSF4L/CPSF4 --- the complex of WDR33 + WDR82 + PPP1CC/PPP1CA/PPP1CB + SSU72 group (SSU72, 117028693 [SSU72], 117031841 [SSU72], 117033588 [SSU72])
- SYMPK --- the complex of CSTF1 + CSTF2/CSTF2T + CSTF3
- MSI2/MSI1/DAZAP1 --- PABPC1L group (PABPC1L, PABPC4, PABPC5, PABPC1L2A, PABPC1, PABPC4L, 117029928 [PABPC])
- ETF1 --- the complex of UPF1 + UPF2 + UPF3A/UPF3B/117021172 [UPF3]
- the complex of UPF1 + UPF2 + UPF3A/UPF3B/117021172 [UPF3] --- GSPT1/GSPT2
- GSPT1/GSPT2 --- PABPC1L group
- SMG1 --- PPP2CA group (PPP2CA, PPP2CB, PPP2R1B, PPP2R1A, PPP2R2B, PPP2R2C, PPP2R2D, PPP2R2A, PPP2R3C, PPP2R3B, PPP2R3A, PPP2R5A, PPP2R5D, PPP2R5E, PPP2R5C, PPP2R5B); SMG7
- SMG1 -> UPF1 (phosphorylation, binding/association)
- SMG7 --- SMG5; UPF1
- SMG5 --- UPF1
- PPP2CA group --- SMG5; SMG6
- SMG6 --- UPF1
- HBS1L --- PELO

Genes
- RNMT (117011753): mRNA cap guanine-N7 methyltransferase [K00565; EC 2.1.1.56]
- ETF1 (117016774): peptide chain release factor subunit 1 [K03265]
- GSPT1 (117019459): peptide chain release factor subunit 3 [K03267]
- GSPT2 (117021253): peptide chain release factor subunit 3 [K03267]
- PPP2R1B (117030068): serine/threonine-protein phosphatase 2A 65 kDa regulatory subunit A beta isoform isoform X1 [K03456]
- PPP2R1A (117034671): serine/threonine-protein phosphatase 2A 65 kDa regulatory subunit A alpha isoform [K03456]
- PPP2R2B (117016963): serine/threonine-protein phosphatase 2A 55 kDa regulatory subunit B beta isoform isoform X1 [K04354]
- PPP2R2C (117022414): protein phosphatase 2, regulatory subunit B, gamma isoform X1 [K04354]
- PPP2R2D (117035815): serine/threonine-protein phosphatase 2A 55 kDa regulatory subunit B delta isoform isoform X1 [K04354]
- PPP2R2A (117038009): serine/threonine-protein phosphatase 2A 55 kDa regulatory subunit B alpha isoform [K04354]
- PPP2CA (117016687): serine/threonine-protein phosphatase 2A catalytic subunit alpha isoform [K04382; EC 3.1.3.16]
- PPP2CB (117021745): serine/threonine-protein phosphatase 2A catalytic subunit beta isoform [K04382; EC 3.1.3.16]
- SYMPK (117034552): symplekin [K06100]
- PPP1CC (117017501): serine/threonine-protein phosphatase PP1-gamma catalytic subunit [K06269; EC 3.1.3.16]
- PPP1CA (117029941): serine/threonine-protein phosphatase PP1-alpha catalytic subunit [K06269; EC 3.1.3.16]
- PPP1CB (117032986): serine/threonine-protein phosphatase PP1-beta catalytic subunit [K06269; EC 3.1.3.16]
- PELO (117025343): protein pelota [K06965]
- SMG1 (117019726): serine/threonine-protein kinase SMG1 isoform X1 [K08873; EC 2.7.11.1]
- SMG6 (117013254): protein SMG6 [K11124; EC 3.1.-.-]
- SMG5 (117014745): protein SMG5 [K11125]
- PPP2R3C (117022915): serine/threonine-protein phosphatase 2A regulatory subunit B'' subunit gamma isoform X1 [K11583]
- PPP2R3B (117027307): serine/threonine-protein phosphatase 2A regulatory subunit B'' subunit beta isoform X1 [K11583]
- PPP2R3A (117037114): serine/threonine-protein phosphatase 2A regulatory subunit B'' subunit alpha isoform X1 [K11583]
- PPP2R5A (117014370): serine/threonine-protein phosphatase 2A 56 kDa regulatory subunit alpha isoform [K11584]
- PPP2R5D (117020780): serine/threonine-protein phosphatase 2A 56 kDa regulatory subunit delta isoform [K11584]
- PPP2R5E (117023415): serine/threonine-protein phosphatase 2A 56 kDa regulatory subunit epsilon isoform isoform X1 [K11584]
- PPP2R5C (117024152): serine/threonine-protein phosphatase 2A 56 kDa regulatory subunit gamma isoform isoform X1 [K11584]
- PPP2R5B (117031017): LOW QUALITY PROTEIN: serine/threonine-protein phosphatase 2A 56 kDa regulatory subunit beta isoform [K11584]
- DDX39B (117020872): spliceosome RNA helicase DDX39B [K12812; EC 5.6.2.7]
- ACIN1 (117023853): apoptotic chromatin condensation inducer in the nucleus [K12875]
- RBM8A (117014287): RNA-binding protein 8A [K12876]
- MAGOH (117026516): protein mago nashi [K12877]
- MAGOHB (117028642): protein mago nashi [K12877]
- ALYREF (117013688): THO complex subunit 4 [K12881]
- NCBP1 (117031793): nuclear cap-binding protein subunit 1 [K12882]
- 117020492: nuclear cap-binding protein subunit 2 [K12883]
- NCBP2 (117033828): nuclear cap-binding protein subunit 2 [K12883]
- NCBP2L (117036937): nuclear cap-binding protein subunit 2 [K12883]
- EIF4A3 (117013314): eukaryotic initiation factor 4A-III [K13025; EC 5.6.2.7]
- FUS (117019637): RNA-binding protein FUS [K13098]
- PNN (117023950): pinin [K13114]
- PABPC1L (117015610): polyadenylate-binding protein [K13126]
- PABPC4 (117026692): polyadenylate-binding protein [K13126]
- PABPC5 (117029863): polyadenylate-binding protein [K13126]
- 117029928: polyadenylate-binding protein [K13126]
- PABPC1L2A (117031502): polyadenylate-binding protein [K13126]
- PABPC1 (117033945): polyadenylate-binding protein [K13126]
- PABPC4L (117038013): polyadenylate-binding protein [K13126]
- SRRM1 (117026800): serine/arginine repetitive matrix protein 1 [K13171]
- RNGTT (117020572): mRNA-capping enzyme isoform X1 [K13917; EC 2.7.7.50, 3.6.1.74]
- NXT1 (117015639): NTF2-related export protein 1/2 [K14285]
- NXT2 (117030222): NTF2-related export protein 1/2 [K14285]
- PYM1 (117028398): partner of Y14 and mago [K14294]
- CASC3 (117013781): protein CASC3 [K14323]
- SAP18 (117021395): histone deacetylase complex subunit SAP18 [K14324]
- RNPS1 (117019654): RNA-binding protein with serine-rich domain 1 [K14325]
- UPF1 (117037535): regulator of nonsense transcripts 1 isoform X1 [K14326; EC 5.6.2.5, 5.6.2.3]
- UPF2 (117019160): regulator of nonsense transcripts 2 [K14327]
- 117021172: regulator of nonsense transcripts 3 [K14328]
- UPF3A (117021782): regulator of nonsense transcripts 3 [K14328]
- UPF3B (117028966): regulator of nonsense transcripts 3 [K14328]
- PAPOLB (117016590): poly(A) polymerase beta [K14376; EC 2.7.7.19]
- PAPOLA (117022820): poly(A) polymerase alpha isoform X1 [K14376; EC 2.7.7.19]
- PAPOLG (117033136): poly(A) polymerase gamma [K14376; EC 2.7.7.19]
- PABPN1 (117023886): polyadenylate-binding protein 2 [K14396]
- 117032779: polyadenylate-binding protein 2 [K14396]
- PABPN1L (117035330): polyadenylate-binding protein 2 [K14396]
- NUDT21 (117034805): cleavage and polyadenylation specificity factor subunit 5 [K14397]
- CPSF6 (117028216): cleavage and polyadenylation specificity factor subunit 6/7 [K14398]
- CPSF7 (117029869): cleavage and polyadenylation specificity factor subunit 6/7 [K14398]
- CLP1 (117029593): polyribonucleotide 5'-hydroxyl-kinase Clp1 [K14399; EC 2.7.1.78]
- PCF11 (117029999): pre-mRNA cleavage complex 2 protein Pcf11 [K14400]
- CPSF1 (117033833): cleavage and polyadenylation specificity factor subunit 1 [K14401]
- CPSF2 (117023871): cleavage and polyadenylation specificity factor subunit 2 [K14402]
- CPSF3 (117033082): cleavage and polyadenylation specificity factor subunit 3 [K14403; EC 3.1.27.-]
- CPSF4L (117012634): cleavage and polyadenylation specificity factor subunit 4 [K14404]
- CPSF4 (117024556): cleavage and polyadenylation specificity factor subunit 4 [K14404]
- FIP1L1 (117022013): pre-mRNA 3'-end-processing factor FIP1 [K14405]
- CSTF1 (117015915): cleavage stimulation factor subunit 1 [K14406]
- CSTF2 (117028673): cleavage stimulation factor subunit 2 [K14407]
- CSTF2T (117035920): cleavage stimulation factor subunit 2 [K14407]
- CSTF3 (117030903): cleavage stimulation factor subunit 3 [K14408]
- SMG7 (117015240): protein SMG7 [K14409]
- MSI2 (117012704): RNA-binding protein Musashi [K14411]
- MSI1 (117017780): RNA-binding protein Musashi [K14411]
- DAZAP1 (117037576): RNA-binding protein Musashi [K14411]
- HBS1L (117020177): elongation factor 1 alpha-like protein [K14416]
- WDR82 (117036917): WD repeat-containing protein 82 [K14962]
- WDR33 (117020085): polyadenylation factor subunit 2 [K15542]
- SSU72 (117026608): RNA polymerase II subunit A C-terminal domain phosphatase SSU72 [K15544; EC 3.1.3.16]
- 117028693: RNA polymerase II subunit A C-terminal domain phosphatase SSU72-like [K15544; EC 3.1.3.16]
- 117031841: RNA polymerase II subunit A C-terminal domain phosphatase SSU72-like [K15544; EC 3.1.3.16]
- 117033588: RNA polymerase II subunit A C-terminal domain phosphatase SSU72-like [K15544; EC 3.1.3.16]
- 117034429: ATP-dependent RNA helicase DDX19A [K18655; EC 5.6.2.7]
- 117034430: ATP-dependent RNA helicase DDX19B isoform X1 [K18655; EC 5.6.2.7]
- GLE1 (117032274): nucleoporin GLE1 [K18723]
- TARDBP (117026791): TAR DNA-binding protein 43 [K23600]
